UDP-N-acetyl-alpha-D-glucosamine biosynthesis in Strongylus vulgaris

Class: Nucleotide-sugar biosynthesis. Proteins placed by automatic annotation (unreviewed entries).

Other members. Genes: SVUK_LOCUS7814 (A0A3P7IRW4)
